L-phenylalanine biosynthesis in Acetobacteroides hydrogenigenes

Class: Amino-acid biosynthesis. Proteins placed by automatic annotation (unreviewed entries).

Sub-pathway: phenylpyruvate from prephenate
Step 1 of 1: prephenate dehydratase (EC 4.2.1.51). Genes: CLV25_104133 (A0A4R2EM44)
  prephenate + H(+) = 3-phenylpyruvate + CO2 + H2O [RHEA:21648]
